Target: Slc36a2
Organism: Rattus norvegicus (translated from human by orthology)
Evidence: text mining, prediction, high-throughput screens or automatic expansion of pathway diagrams; not curated as such by hand
Identifier: B2GUU7

Text-mined or predicted regulation:
Transcription factors without a cited paper, each regulates transcription of Slc36a2: A0A8I5ZMQ8, Foxa1, Gata3, Hnf4a [PAZAR, DoRothEA confidence D]